Organism: Palleronia sediminis. Proteins placed by automatic annotation (unreviewed entries).

Sub-pathway: glycine from L-serine
Step 1 of 1: glycine hydroxymethyltransferase (EC 2.1.2.1). Genes: glyA (E2L08_04115, A0A4R6AEZ0)
  (6R)-5,10-methylene-5,6,7,8-tetrahydrofolate + glycine + H2O = (6S)-5,6,7,8-tetrahydrofolate + L-serine [RHEA:15481]

Pathway: glycine biosynthesis (amino-acid biosynthesis) in Palleronia sediminis.
